EMBL GEMs Aureimonas altamirensis DSM 21988: Murein Biosynthesis
Organism: Aureimonas altamirensis DSM 21988
11 reactions and 9 genes.
The model file names no subsystems; reactions are grouped by the subsystem or pathway that their identifiers have in BiGG, VMH, KEGG or MetaCyc, so a group may be only a fragment of its pathway.

1. Murein D,D-carboxypeptidase (murein5p3p) (periplasm) (MDDCP5pp), EC 3.4.16.4
   H2O + Two linked disacharide pentapeptide and tripeptide murein units (uncrosslinked, middle of chain) => D-Alanine + Two linked disacharide tetrapeptide and tripeptide murein units (uncrosslinked, middle of chain)  (periplasm)
   Genes: WP_060606974.1 or WP_060608172.1 or WP_073469161.1

2. Murein polymerizing transglycosylase (MPTG)
   2 Undecaprenyl-diphospho-N-acetylmuramoyl-(N-acetylglucosamine)-L-ala-D-glu-meso-2,6-diaminopimeloyl-D-ala-D-ala [cytosol] => 2 H+ [cytosol] + 2 Undecaprenyl diphosphate [cytosol] + Two linked disacharide pentapeptide murein units (uncrosslinked, middle of chain) [periplasm]
   Genes: WP_060601873.1 or WP_060606722.1 or WP_060610269.1 or WP_073468977.1 or (WP_060604725.1 and WP_073468977.1)

3. Murein crosslinking transpeptidase 1A:(A2pm->D-ala) (periplasm) (MCTP1App)
   Two linked disacharide pentapeptide murein units (uncrosslinked, middle of chain) => D-Alanine + Two disacharide linked murein units, pentapeptide crosslinked tetrapeptide (A2pm->D-ala) (middle of chain)  (periplasm)

4. Murein D,D-carboxypeptidase (murein5px4p) (periplasm) (MDDCP1pp), EC 3.4.16.4
   H2O + Two disacharide linked murein units, pentapeptide crosslinked tetrapeptide (A2pm->D-ala) (middle of chain) => D-Alanine + Two disacharide linked murein units, tetrapeptide corsslinked tetrapeptide (A2pm->D-ala) (middle of chain)  (periplasm)
   Genes: WP_060606974.1 or WP_060608172.1 or WP_073469161.1

5. Murein crosslinking transpeptidase 1B:(A2pm->A2pm) (periplasm) (MCTP1Bpp)
   Two linked disacharide pentapeptide murein units (uncrosslinked, middle of chain) => D-Alanyl-D-alanine + Two disacharide linked murein units, pentapeptide corsslinked tripeptide (A2pm->A2pm) (middle of chain)  (periplasm)

6. Murein L,D-carboxypeptidase (murein5px3p) (periplasm) (MLDCP3App), EC 3.4.17.13
   H2O + Two disacharide linked murein units, pentapeptide corsslinked tripeptide (A2pm->A2pm) (middle of chain) => D-Alanyl-D-alanine + Two disacharide linked murein units, tripeptide crosslinked tripeptide (A2pm->A2pm) (middle of chain)  (periplasm)

7. Murein D,D-carboxypeptidase (murein5p5p) (periplasm) (MDDCP3pp), EC 3.4.16.4
   H2O + Two linked disacharide pentapeptide murein units (uncrosslinked, middle of chain) => D-Alanine + Two linked disacharide pentapeptide and tetrapeptide murein units (uncrosslinked, middle of chain)  (periplasm)
   Genes: WP_060606974.1 or WP_060608172.1 or WP_073469161.1

8. Murein D,D-carboxypeptidase (murein5p4p) (periplasm) (MDDCP4pp), EC 3.4.16.4
   H2O + Two linked disacharide pentapeptide and tetrapeptide murein units (uncrosslinked, middle of chain) => D-Alanine + Two linked disacharide tetrapeptide murein units (uncrosslinked, middle of chain)  (periplasm)
   Genes: WP_060606974.1 or WP_060608172.1 or WP_073469161.1

9. Murein polymerizing transglycosylase 2 (three linked units) (MPTG2)
   Undecaprenyl-diphospho-N-acetylmuramoyl-(N-acetylglucosamine)-L-ala-D-glu-meso-2,6-diaminopimeloyl-D-ala-D-ala [cytosol] + Two linked disacharide pentapeptide murein units (uncrosslinked, middle of chain) [periplasm] => H+ [cytosol] + Undecaprenyl diphosphate [cytosol] + Three linked disacharide pentapeptide murein units (uncrosslinked, middle of chain) [periplasm]
   Genes: WP_073468977.1 or WP_082646965.1 or (WP_060604725.1 and WP_073468977.1)

10. Murein crosslinking transpeptidase 1A:(A2pm->D-ala) (periplasm) (MCTP2App)
   Three linked disacharide pentapeptide murein units (uncrosslinked, middle of chain) => 2 D-Alanine + Three disacharide linked murein units (pentapeptide crosslinked tetrapeptide (A2pm->D-ala) tetrapeptide corsslinked tetrapeptide (A2pm->D-ala)) (middle of chain)  (periplasm)

11. Murein D,D-carboxypeptidase (murein5px4px4p) (periplasm) (MDDCP2pp), EC 3.4.16.4
   H2O + Three disacharide linked murein units (pentapeptide crosslinked tetrapeptide (A2pm->D-ala) tetrapeptide corsslinked tetrapeptide (A2pm->D-ala)) (middle of chain) => D-Alanine + Three disacharide linked murein units (tetrapeptide crosslinked tetrapeptide (A2pm->D-ala) & tetrapeptide corsslinked tetrapeptide (A2pm->D-ala)) (middle of chain)  (periplasm)
   Genes: WP_060606974.1 or WP_060608172.1 or WP_073469161.1

Genes: WP_060606974.1, WP_060608172.1, WP_073469161.1, WP_060601873.1, WP_060606722.1, WP_060610269.1, WP_073468977.1, WP_060604725.1, WP_082646965.1